Organism: Teredinibacter turnerae T7901. Proteins placed by automatic annotation (unreviewed entries).

Sub-pathway: menaquinol from 1,4-dihydroxy-2-naphthoate
Step 1 of 2: 1,4-dihydroxy-2-naphthoate polyprenyltransferase (EC 2.5.1.74). Genes: menA (TERTU_1842, C5BHV3)
  an all-trans-polyprenyl diphosphate + 1,4-dihydroxy-2-naphthoate + H(+) = a 2-demethylmenaquinol + CO2 + diphosphate [RHEA:26478]
Step 2 of 2: demethylmenaquinone methyltransferase (EC 2.1.1.163); 2-methoxy-6-polyprenyl-1,4-benzoquinol methylase (EC 2.1.1.201). Genes: ubiE (TERTU_3278, C5BQ15)
  a 2-demethylmenaquinol + S-adenosyl-L-methionine = a menaquinol + S-adenosyl-L-homocysteine + H(+) [RHEA:42640]
  a 2-methoxy-6-(all-trans-polyprenyl)benzene-1,4-diol + S-adenosyl-L-methionine = a 5-methoxy-2-methyl-3-(all-trans-polyprenyl)benzene-1,4-diol + S-adenosyl-L-homocysteine + H(+) [RHEA:28286]

Not placed at a step:
Member: isochorismate synthase (EC 5.4.4.2). Genes: menF (TERTU_2729, C5BMH8)
  chorismate = isochorismate [RHEA:18985]
Member: 2-succinyl-5-enolpyruvyl-6-hydroxy-3-cyclohexene-1-carboxylic-acid synthase (EC 2.2.1.9). Genes: menD (TERTU_2728, C5BMH7)
  isochorismate + 2-oxoglutarate + H(+) = 5-enolpyruvoyl-6-hydroxy-2-succinyl-cyclohex-3-ene-1-carboxylate + CO2 [RHEA:25593]
Member: 1,4-dihydroxy-2-naphthoyl-CoA synthase (EC 4.1.3.36). Genes: menB (TERTU_2726, C5BMH5)
  2-succinylbenzoyl-CoA + H(+) = 1,4-dihydroxy-2-naphthoyl-CoA + H2O [RHEA:26562]

Pathway: menaquinone biosynthesis (quinol/quinone metabolism) in Teredinibacter turnerae T7901.
